Organism: Desulfolutivibrio sulfodismutans. Proteins placed by automatic annotation (unreviewed entries).

Member: molybdopterin synthase (EC 2.8.1.12). Genes: G3N56_12645 (A0A7K3NN15)
  2 [molybdopterin-synthase sulfur-carrier protein]-C-terminal-Gly-aminoethanethioate + cyclic pyranopterin phosphate + H2O = molybdopterin + 2 [molybdopterin-synthase sulfur-carrier protein]-C-terminal Gly-Gly + 2 H(+) [RHEA:26333]
Member: molybdopterin adenylyltransferase (EC 2.7.7.75). Genes: G3N56_19255 (A0A7K3NUF2)
  molybdopterin + ATP + H(+) = adenylyl-molybdopterin + diphosphate [RHEA:31331]
Member: molybdopterin molybdotransferase (EC 2.10.1.1). Genes: G3N56_14110 (A0A7K3NNV1), G3N56_17730 (A0A7K3NQW5), G3N56_18655 (A0A7K3NRI1)
  adenylyl-molybdopterin + molybdate = Mo-molybdopterin + AMP + H(+) [RHEA:35047]
Member: GTP 3',8-cyclase (EC 4.1.99.22). Genes: moaA (G3N56_09410, A0A7K3NLG7)
  GTP + AH2 + S-adenosyl-L-methionine = (8S)-3',8-cyclo-7,8-dihydroguanosine 5'-triphosphate + 5'-deoxyadenosine + L-methionine + A + H(+) [RHEA:49576]
Member: cyclic pyranopterin monophosphate synthase (EC 4.6.1.17). Genes: moaC (G3N56_13050, A0A7K3NN97)
  (8S)-3',8-cyclo-7,8-dihydroguanosine 5'-triphosphate = cyclic pyranopterin phosphate + diphosphate [RHEA:49580]
Other members. Genes: G3N56_09715 (A0A7K3NLF0)

Pathway: molybdopterin biosynthesis (cofactor biosynthesis) in Desulfolutivibrio sulfodismutans.
